One subsystem of AGORA2 Bacteroides xylanisolvens ERR2221366, a genome-scale metabolic model of Bacteroides xylanisolvens ERR2221366, version 2.01: 6 reactions and 2 genes.

- Acetyl-CoA + L-glutamate -> N-acetyl-L-glutamate(2-) + Coenzyme A + proton in the cytosol. N-acetylglutamate synthase (EC 2.3.1.1), no gene assigned. MetaNetX MNXR30582.
- N(2)-acetyl-L-ornithine + Water <-> Acetate + Ornithine in the cytosol. Acetylornithine deacetylase, reversible (EC 3.5.1.14, 3.5.1.16), encoded by ERR2221366.contigs.RAST.CDS.303. MetaNetX MNXR30607.
- Carbamoyl phosphate + Ornithine <-> L-citrulline + proton + hydrogenphosphate in the cytosol. ornithine carbamoyltransferase (EC 2.1.3.3), no gene assigned. MetaNetX MNXR51003.
- 2-acetamido-5-oxopentanoate + Nicotinamide adenine dinucleotide phosphate + hydrogenphosphate <-> N-acetyl-L-gamma-glutamyl phosphate(3-) + proton + Nicotinamide adenine dinucleotide phosphate - reduced in the cytosol. N-acetyl-g-glutamyl-phosphate reductase (EC 1.2.1.38), encoded by ERR2221366.contigs.RAST.CDS.409. MetaNetX MNXR571.
- L-Glutamate 5-semialdehyde -> 1-Pyrroline-5-carboxylate + Water + proton in the cytosol. L-Glutamate 5-Semialdehyde Dehydratase (Spontaneous), no gene assigned. Rhea 28237; KEGG R03314; MetaNetX MNXR99897.
- S-Adenosylmethioninamine + Putrescine -> 5-Methylthioadenosine + proton + Spermidine in the cytosol. Spermidine Synthase (EC 2.5.1.16), no gene assigned. KEGG R01920; MetaNetX MNXR95860.

Subsystem: Urea cycle